Organism: Oryza sativa ssp. indica
Source: MapMan bin assignment (PLAZA 5.0)

Genes assigned to this bin (1):
- OsR498G0917928000.01

MapMan bin: Coenzyme metabolism > FMN/FAD biosynthesis > FAD pyrophosphatase
Identifier: 7.10.12
Parent bin: Coenzyme metabolism > FMN/FAD biosynthesis
